MapMan bin: Coenzyme metabolism > NAD/NADP biosynthesis > de-novo pathway > aspartate oxidase
Species: Chlamydomonas reinhardtii
Database: MapMan bin assignment (PLAZA 5.0)
Identifier: 7.9.1.1
Parent bin: Coenzyme metabolism > NAD/NADP biosynthesis > de-novo pathway

Genes assigned to this bin (1):
- CHLRE_12g528450v5 (uncharacterized protein)
